allantoin degradation to ureidoglycolate I (urea producing)

Organism: Beta vulgaris subsp. vulgaris
Source: SugarbeetCyc enzyme list, placed on PMN pathways by enzyme name (computationally predicted pathway/genome database)

Identifier: PWY-5697
Pathway class: Allantoin Degradation
Evidence in the reference record: computational

Summary (from the reference record of this pathway):
Many organisms that degrade (S)-(+)-allantoin do so with the concomitant production of urea. There are two steps in which urea can form during allantoin degradation, and the first of them is the conversion of allantoate to (S)-ureidoglycolate (other organisms can perform this conversion with production of ammonia, see allantoin degradation to ureidoglycolate II (ammonia producing)). The enzyme responsible for this reaction is allantoicase, also known as allantoate amidinohydrolase. The urea that is formed is usually broken down to ammonia, either directly, by the enzyme urease, or in two steps, via the intermediate urea-1-carboxylate (see Urea Degradation).

Steps:
1. (S)-(+)-allantoin + H2O => H+ + allantoate (EC 3.5.2.5; ALLANTOINASE-RXN)
   enzyme: allantoinase, encoded by BV8_183390_MASK, BV_025550_HFIS
2. H2O + allantoate => (S)-ureidoglycolate + urea (EC 3.5.3.4; ALLANTOICASE-RXN)
   no enzyme is linked to this step in the database

Genes (2): BV8_183390_MASK, BV_025550_HFIS
